Unassigned in Helicobacter canis NCTC 12740
Subsystem of AGORA2 Helicobacter canis NCTC 12740, a genome-scale metabolic model of Helicobacter canis NCTC 12740, version 2.01. It holds 3 reactions and 2 genes.
Reactions are grouped by the subsystem they have in other AGORA2 strains.

- Propinol adenylate + CoA <=> AMP + H+ + Propanoyl-CoA in the cytoplasm. Propinol Adenylate:Coa Ligase (AMP-Forming) Ec:6.2.1.17 Ec:6.2.1.1, encoded by HMPREF2087_RS02935. MetaNetX MNXR5630.
- Isocitrate + NADP+ <=> oxalatosuccinate(3-) + H+ + NADPH in the cytoplasm. Isocitrate:NADP+ Oxidoreductase (Decarboxylating) Ec:1.1.1.42, encoded by HMPREF2087_RS06805. KEGG R01899; MetaNetX MNXR105340.
- oxalatosuccinate(3-) + H+ => 2-Oxoglutarate + CO2 in the cytoplasm. Oxalosuccinate:NADP+ Oxidoreductase (Decarboxylating) Ec:1.1.1.42, encoded by HMPREF2087_RS06805. KEGG R00268; MetaNetX MNXR105305.